Path2Models BMID000000141944: Sulfur metabolism
Organism: Magnaporthe oryzae (strain 70-15 / ATCC MYA-4617 / FGSC 8958)
9 reactions and 10 genes.
The model assigns no subsystems; reactions are grouped by the KEGG pathway of their KEGG reaction, so a group may be only a fragment of its pathway. Arrows are two-way because the pipeline did not curate directions.

1. O3-acetyl-L-serine:hydrogen-sulfide 2-amino-2-carboxyethyltransferase (MNXR30965_i), EC 2.5.1.47, 2.5.1.49, 2.5.1.65, 4.2.99.8
   acetate + L-cysteine zwitterion <=> O-acetyl-L-serine zwitterion + hydrogen sulfide  (intracellular)
   Genes: MGG_06466 or MGG_13510

2. O4-succinyl-L-homoserine:hydrogen sulfide S-(3-amino-3-carboxypropyl)transferase (MNXR32404_i), EC 2.5.1.-, 2.5.1.48, 4.2.99.9
   O-succinyl-L-homoserinate(1-) + hydrogen sulfide <=> homocysteine zwitterion + succinate(2-)  (intracellular)
   Genes: MGG_03583

3. hydrogen-sulfide:NADP+ oxidoreductase (MNXR32737_i), EC 1.8.1.2, 1.8.2.2
   3 H2O + 3 NADP(+) + hydrogen sulfide <=> 3 H(+) + 3 NADPH + HSO(3)(-)  (intracellular)
   Genes: MGG_00929 or MGG_04144

4. adenosine 3',5'-bisphosphate,sulfite:oxidized-thioredoxin oxidoreductase (3'-phosphoadenosine-5'-phosphosulfate -forming) (MNXR4102_i), EC 1.8.4.8
   H(+) + thioredoxin disulfide + adenosine 3',5'-bisphosphate + HSO(3)(-) <=> thioredoxin + 3'-phosphoadenosine-5'-phosphosulfate  (intracellular)
   Genes: MGG_03662

5. ATP:adenylylsulfate 3'-phosphotransferase (MNXR513_i), EC 2.7.1.25
   H(+) + 3'-phosphoadenosine-5'-phosphosulfate + ADP <=> adenosine 5'-phosphosulfate + ATP  (intracellular)
   Genes: MGG_06348 or MGG_04311

6. 3'-Phospho-5'-adenylyl sulfate 3'-phosphohydrolase (MNXR966_i), EC 3.1.3.7
   H2O + 3'-phosphoadenosine-5'-phosphosulfate <=> adenosine 5'-phosphosulfate + phosphate  (intracellular)
   Genes: MGG_04311 or MGG_06348

7. Sulfite:oxygen oxidoreductase (MNXR5501_i), EC 1.8.3.1
   H2O + dioxygen + HSO(3)(-) <=> H(+) + hydrogen peroxide + sulfate  (intracellular)
   Genes: MGG_05992 or MGG_14232

8. Hydrogen-sulfide:ferredoxin oxidoreductase (MNXR56739_i), EC 1.8.7.1
   8 H(+) + 3 reduced ferredoxin + HSO(3)(-) <=> 3 oxidized ferredoxin + 3 H2O + hydrogen sulfide  (intracellular)
   Genes: MGG_00929 or MGG_04144

9. hydrogen-sulfide:acceptor oxidoreductase (MNXR56720_i), EC 1.8.99.1
   3 H2O + hydrogen sulfide + an oxidized electron acceptor <=> 6 H(+) + AH2 + HSO(3)(-)  (intracellular)
   Genes: MGG_00929 or MGG_04144

Genes: MGG_06348, MGG_04311, MGG_03583, MGG_06466, MGG_13510, MGG_03662, MGG_05992, MGG_14232, MGG_00929, MGG_04144